MapMan bin: Lipid metabolism > lipid A biosynthesis > UDP-N-acetylglucosamine O-acyltransferase (LpxA)
Species: Triticum dicoccoides
Database: MapMan bin assignment (PLAZA 5.0)
Identifier: 5.6.1
Parent bin: Lipid metabolism > lipid A biosynthesis

Genes assigned to this bin (2):
- TRIDC3BG048190
- LOC119268975 (probable acyl-[acyl-carrier-protein]--UDP-N-acetylglucosamine O-acyltransferase, mitochondrial)
